Nucleotide Metabolism in Polaribacter haliotis RA4 7
Subsystem of EMBL GEMs Polaribacter haliotis RA4 7, a genome-scale metabolic model of Polaribacter haliotis RA4 7. It holds 3 reactions and 3 genes.
The model file names no subsystems; reactions are grouped by the subsystem or pathway that their identifiers have in BiGG, VMH, KEGG or MetaCyc, so a group may be only a fragment of its pathway.

- AMP + Inorganic triphosphate <-> ADP + Diphosphate in the cytosol. Adenylate kinase (Inorganic triphosphate) (EC 2.7.4.3), encoded by WP_088354503.1.
- ATP + Ammonium + UTP -> ADP + CTP + 2 H+ + Phosphate in the cytosol. CTP synthase  NH3 (EC 6.3.4.2), encoded by WP_088352941.1.
- H+ + H2O + 5-Methylcytosine <-> Ammonium + Thymine in the cytosol. 5-Methylcytosine aminohydrolase (EC 3.5.4.1), encoded by WP_088352692.1.

Genes: WP_088354503.1, WP_088352941.1, WP_088352692.1